XMP biosynthesis via de novo pathway in Neotoma lepida

Class: Purine metabolism. Proteins placed by automatic annotation (unreviewed entries).

Sub-pathway: XMP from IMP
Step 1 of 1: IMP dehydrogenase (EC 1.1.1.205). Genes: IMPDH (A6R68_00108, A0A1A6H0B2), IMPDH (A6R68_12734, A0A1A6H2W4)
  IMP + NAD(+) + H2O = XMP + NADH + H(+) [RHEA:11708]
